Organism: Exophiala dermatitidis NIH/UT8656. Proteins placed by automatic annotation (unreviewed entries).

Sub-pathway: L-homoserine from L-aspartate
Step 3 of 3: homoserine dehydrogenase (EC 1.1.1.3). Genes: HMPREF1120_01825 (H6BPN5)
  L-homoserine + NADP(+) = L-aspartate 4-semialdehyde + NADPH + H(+) [RHEA:15761]

Not placed at a step:
Other members. Genes: HMPREF1120_05363 (H6C0Y3)

Pathway: L-methionine biosynthesis via de novo pathway (amino-acid biosynthesis) in Exophiala dermatitidis NIH/UT8656.
